Gut microbiome atlas model msp_0826: Lysine biosynthesis
Organism: unclassified Anaeroplasmataceae (metagenomic species pangenome msp_0826)
11 reactions.
The model file names no subsystems; reactions are grouped by the subsystem or pathway that their identifiers have in BiGG, VMH, KEGG or MetaCyc, so a group may be only a fragment of its pathway.

1. N6-Acetyl-LL-2,6-diaminoheptanedioate amidohydrolase (rxn01972), EC 3.5.1.47
   H2O + N-acetyl-LL-2,6-diaminopimelate => Acetate + LL-2,6-Diaminopimelate  (cytosol)

2. N-Succinyl-LL-2,6-diaminoheptanedioate amidohydrolase (rxn01973), EC 3.5.1.18
   H2O + N-Succinyl-L-2,6-diaminopimelate <=> Succinate + LL-2,6-Diaminopimelate  (cytosol)

3. LL-2,6-Diaminoheptanedioate 2-epimerase (rxn01974), EC 5.1.1.7
   LL-2,6-Diaminopimelate <=> meso-2,6-Diaminopimelate  (cytosol)

4. UDP-N-acetylmuramoyl-L-alanyl-D-glutamate:meso-2,6- (rxn02011), EC 6.3.2.13
   ATP + meso-2,6-Diaminopimelate + UDP-N-acetylmuramoyl-L-alanyl-D-glutamate => ADP + Phosphate + H+ + UDP-N-acetylmuramoyl-L-alanyl-D-gamma-glutamyl-meso-2-6-diaminopimelate  (cytosol)

5. UDP-N-acetylmuramoyl-L-alanyl-D-glutamyl-meso-2,6- (rxn03164), EC 6.3.2.10, 6.3.2.15
   ATP + Ala-Ala + UDP-N-acetylmuramoyl-L-alanyl-D-gamma-glutamyl-meso-2-6-diaminopimelate => ADP + Phosphate + H+ + UDP-N-acetylmuramoyl-L-alanyl-D-glutamyl-6-carboxy-L-lysyl-D-alanyl- D-alanine  (cytosol)

6. LL-2,6-diaminoheptanedioate:2-oxoglutarate aminotransferase (rxn07441), EC 2.6.1.83
   2-Oxoglutarate + LL-2,6-Diaminopimelate => H2O + L-Glutamate + H+ + tetrahydrodipicolinate  (cytosol)

7. Acetyl-L,L-diaminopimelate aminotransferase (rxn03086), EC 2.6.1.-
   2-Oxoglutarate + N-acetyl-LL-2,6-diaminopimelate <=> L-Glutamate + L-2-Acetamido-6-oxopimelate  (cytosol)

8. N-Succinyl-L-2,6-diaminoheptanedioate:2-ocoglytarate (rxn03087), EC 2.6.1.17
   2-Oxoglutarate + N-Succinyl-L-2,6-diaminopimelate <=> L-Glutamate + N-Succinyl-L-2-amino-6-oxopimelate  (cytosol)

9. Acetyl-CoA:L-2,3,4,5-tetrahydrodipicolinate N2-acetyltransferase (rxn03030), EC 2.3.1.89
   H2O + Acetyl-CoA + tetrahydrodipicolinate <=> CoA + L-2-Acetamido-6-oxopimelate  (cytosol)

10. 2,3,4,5-Tetrahydrodipicolinate:NAD+ oxidoreductase (rxn02928), EC 1.3.1.26
   NAD + tetrahydrodipicolinate <=> NADH + H+ + Dihydrodipicolinate  (cytosol)

11. 2,3,4,5-Tetrahydrodipicolinate:NADP+ oxidoreductase (rxn02929), EC 1.3.1.26
   NADP + tetrahydrodipicolinate <=> NADPH + H+ + Dihydrodipicolinate  (cytosol)